Organism: Oceanobacillus zhaokaii. Proteins placed by automatic annotation (unreviewed entries).

Sub-pathway: glutaryl-CoA from L-lysine
Step 6 of 6: dihydrolipoyllysine-residue succinyltransferase (EC 2.3.1.61). Genes: CUC15_06920 (A0A345PF79)
  N(6)-[(R)-dihydrolipoyl]-L-lysyl-[protein] + succinyl-CoA = N(6)-[(R)-S(8)-succinyldihydrolipoyl]-L-lysyl-[protein] + CoA [RHEA:15213]

Pathway: L-lysine degradation via saccharopine pathway (amino-acid degradation) in Oceanobacillus zhaokaii.
